Gut microbiome atlas model msp_0650: Fatty Acid Degradation
Organism: unclassified Agathobaculum (metagenomic species pangenome msp_0650)
5 reactions.
The model file names no subsystems; reactions are grouped by the subsystem or pathway that their identifiers have in BiGG, VMH, KEGG or MetaCyc, so a group may be only a fragment of its pathway.

- (S)-3-Hydroxybutyryl-CoA <=> H2O + Crotonyl-CoA in the cytosol. (S)-3-Hydroxybutanoyl-CoA hydro-lyase (EC 4.2.1.17), no gene assigned.
- Crotonyl-CoA + FADH2 => FAD + Butyryl-CoA in the cytosol. Butanoyl-CoA:oxygen 2-oxidoreductase (EC 1.3.3.6, 1.3.99.2, 1.3.99.3, 1.3.99.-), no gene assigned.
- FADH2 + (2E)-Hexenoyl-CoA => FAD + Hexanoyl-CoA in the cytosol. Hexanoyl-CoA:(acceptor) 2,3-oxidoreductase (EC 1.3.3.6, 1.3.99.2, 1.3.99.3, 1.3.99.13, 1.3.99.-), no gene assigned.
- NADH + H+ + RCHO => NAD + 1-Alcohol in the cytosol. primary_alcohol:NAD+ oxidoreductase (EC 1.1.1.1, 1.1.1.71), no gene assigned.
- NAD + Reduced rubredoxin <=> NADH + H+ + Oxidized rubredoxin in the cytosol. Rubredoxin:NAD+ oxidoreductase (EC 1.18.1.1, 1.18.1.4), no gene assigned.